One subsystem of EMBL GEMs Microbacterium mangrovi MUSC 115, a genome-scale metabolic model of Microbacterium mangrovi MUSC 115: 10 reactions and 6 genes.
The model file names no subsystems; reactions are grouped by the subsystem or pathway that their identifiers have in BiGG, VMH, KEGG or MetaCyc, so a group may be only a fragment of its pathway.

reaction | equation | compartment | EC | gene rule | PMID
Aldehyde dehydrogenase  propanal  NAD | H2O + NAD+ + Propanal -> 2 H+ + NADH + Propionate (n-C3:0) | cytosol | - | WP_039394762.1 | -
Aldehyde dehydrogenase  aminoacetaldehyde  NAD | H2O + NAD+ + Aminoacetaldehyde -> Glycine + H+ + NADH | cytosol | - | WP_039394762.1 | -
Aldehyde dehydrogenase  hexanal  NAD | H2O + NAD+ + Hexanal -> 2 H+ + Hexanoate (n-C6:0) + NADH | cytosol | 1.2.1.3, 1.2.1.36, 1.2.1.48 | WP_039394762.1 | -
Arabinose reductase | L-Arabinose + H+ + NADPH <-> NADP+ + L Arabinitol | cytosol | 1.1.1.2, 1.1.1.21 | WP_039402632.1 | -
FORAMD | H2O + Formamide -> Formate + Ammonium | cytosol | 3.5.1.49 | WP_082008172.1 | -
Glyoxalate carboligase | 2 Glyoxylate + H+ -> CO2 + 2 Hydroxy 3 oxopropanoate | cytosol | 4.1.1.47 | WP_039400818.1 | -
2 hydroxy 3 oxopropionate reductase  NAD | (R)-Glycerate + NAD+ <-> H+ + NADH + 2 Hydroxy 3 oxopropanoate | cytosol | 1.1.1, 1.1.1.60 | - | -
Alpha N arabinofuranosidase | 3 H2O + Alpha L Arabinan -> 3 L-Arabinose | extracellular space | - | WP_039394320.1 | -
B phosphoglucomutase | Beta D glucose 6 phosphate <-> Beta D Glucose 1 phosphate | cytosol | 5.4.2.6 | - | -
Salicin 6 phosphate glucohydrolase | H2O + Salicin 6-phosphate -> D-Glucose 6-phosphate + 2 Hydroxymethyl phenol | cytosol | 3.2.1.86 | WP_039402750.1 | -

Genes: WP_039394762.1, WP_039402632.1, WP_082008172.1, WP_039400818.1, WP_039394320.1, WP_039402750.1

Subsystem: Carbohydrates and related molecules